Glutathione metabolism in Tulasnella calospora MUT 4182

Class: Sulfur metabolism. Proteins placed by automatic annotation (unreviewed entries).

Member: glutathione gamma-glutamate hydrolase (EC 3.4.19.13); gamma-glutamyltransferase (EC 2.3.2.2). Genes: M407DRAFT_69337 (A0A0C3QFT9)
  an S-substituted glutathione + H2O = an S-substituted L-cysteinylglycine + L-glutamate [RHEA:59468]
  glutathione + H2O = L-cysteinylglycine + L-glutamate [RHEA:28807]
  an N-terminal (5-L-glutamyl)-[peptide] + an alpha-amino acid = 5-L-glutamyl amino acid + an N-terminal L-alpha-aminoacyl-[peptide] [RHEA:23904]
